Menaquinone biosynthesis in Pantoea agglomerans

Class: Quinol/quinone metabolism. Proteins placed by automatic annotation (unreviewed entries).

Sub-pathway: menaquinol from 1,4-dihydroxy-2-naphthoate
Step 2 of 2: demethylmenaquinone methyltransferase (EC 2.1.1.163); 2-methoxy-6-polyprenyl-1,4-benzoquinol methylase (EC 2.1.1.201). Genes: ubiE (NCTC9381_05033, A0A379AMK7)
  a 2-demethylmenaquinol + S-adenosyl-L-methionine = a menaquinol + S-adenosyl-L-homocysteine + H(+) [RHEA:42640]
  a 2-methoxy-6-(all-trans-polyprenyl)benzene-1,4-diol + S-adenosyl-L-methionine = a 5-methoxy-2-methyl-3-(all-trans-polyprenyl)benzene-1,4-diol + S-adenosyl-L-homocysteine + H(+) [RHEA:28286]
